Organism: Eudyptes sclateri. Proteins placed by automatic annotation (unreviewed entries).

Sub-pathway: (S)-lactate from pyruvate
Step 1 of 1: L-lactate dehydrogenase (EC 1.1.1.27). Genes: LDHB (FQV14_0005043, A0A8J4N4Q5), LDHA (FQV14_0007685, A0A8J4NGU5)
  (S)-lactate + NAD(+) = pyruvate + NADH + H(+) [RHEA:23444]

Pathway: pyruvate fermentation to lactate (fermentation) in Eudyptes sclateri.
